A KEGG organism pathway
Organism: Nocardioides baekrokdamisoli (Prokaryotes > Bacteria > Actinomycetota > Nocardioides)
Projected from a reference pathway through KEGG orthologs, so not all of it need apply to this organism.
Only part of this genome's gene assignments is listed here.

Reaction sequence 1
Step 1: Cob(II)yrinate a,c diamide => Adenosyl cobyrinate a,c diamide. 2 ATP + 2 Cob(II)yrinate a,c diamide + [Reduced NADPH---hemoprotein reductase] <=> 2 Triphosphate + 2 Adenosyl cobyrinate a,c diamide + [Oxidized NADPH---hemoprotein reductase] (R12184, EC 2.5.1.17). Catalysed by cob(I)alamin adenosyltransferase: Back2_04510; cob(I)alamin adenosyltransferase: cobO (Back2_04960).
Step 2: Adenosyl cobyrinate a,c diamide => Adenosyl cobyrinate hexaamide. Adenosyl cobyrinate a,c diamide + 4 L-Glutamine + 4 ATP + 4 H2O <=> Adenosyl cobyrinate hexaamide + 4 L-Glutamate + 4 Orthophosphate + 4 ADP (R05225, EC 6.3.5.10). Catalysed by adenosylcobyric acid synthase: cobQ (Back2_04870).
Step 3: Adenosyl cobyrinate hexaamide => Adenosyl cobinamide. ATP + Adenosyl cobyrinate hexaamide + (R)-1-Aminopropan-2-ol <=> ADP + Orthophosphate + Adenosyl cobinamide (R07302, EC 6.3.1.10). Catalysed by adenosylcobinamide-phosphate synthase: cobD (Back2_04930).
Step 4: Adenosyl cobinamide => Adenosyl cobinamide phosphate. Adenosyl cobinamide + ATP <=> Adenosyl cobinamide phosphate + ADP (R05221, EC 2.7.1.156). Catalysed by adenosylcobinamide kinase / adenosylcobinamide-phosphate guanylyltransferase: cobU (Back2_04890). Alternatively: Adenosyl cobinamide + GTP <=> Adenosyl cobinamide phosphate + GDP (R06558, EC 2.7.1.156). Catalysed by adenosylcobinamide kinase / adenosylcobinamide-phosphate guanylyltransferase: cobU.
  Alternative to steps 3-4: Adenosyl cobyrinate hexaamide => Adenosyl cobinamide phosphate. Adenosyl cobyrinate hexaamide + D-1-Aminopropan-2-ol O-phosphate + ATP <=> Adenosyl cobinamide phosphate + ADP + Orthophosphate (R06529, EC 6.3.1.10). Catalysed by adenosylcobinamide-phosphate synthase: cobD.
Step 5: Adenosyl cobinamide phosphate => Adenosine-GDP-cobinamide. Adenosyl cobinamide phosphate + GTP <=> Adenosine-GDP-cobinamide + Diphosphate (R05222, EC 2.7.7.62). Catalysed by adenosylcobinamide kinase / adenosylcobinamide-phosphate guanylyltransferase: cobU.
Step 6: New starting compound: Dimethylbenzimidazole => N1-(5-Phospho-alpha-D-ribosyl)-5,6-dimethylbenzimidazole. Nicotinate D-ribonucleotide + Dimethylbenzimidazole <=> Nicotinate + N1-(5-Phospho-alpha-D-ribosyl)-5,6-dimethylbenzimidazole + H+ (R04148, EC 2.4.2.21). Catalysed by nicotinate-nucleotide--dimethylbenzimidazole phosphoribosyltransferase: Back2_23960.
Step 7: N1-(5-Phospho-alpha-D-ribosyl)-5,6-dimethylbenzimidazole => alpha-Ribazole. N1-(5-Phospho-alpha-D-ribosyl)-5,6-dimethylbenzimidazole + H2O <=> alpha-Ribazole + Orthophosphate (R04594, EC 3.1.3.73). Catalysed by ribonuclease H / adenosylcobalamin/alpha-ribazole phosphatase: Back2_26740.
Step 8: Adenosine-GDP-cobinamide + alpha-Ribazole => Cobamide coenzyme. Cobamide coenzyme + GMP <=> Adenosine-GDP-cobinamide + alpha-Ribazole (R05223, EC 2.7.8.26). Catalysed by adenosylcobinamide-GDP ribazoletransferase: cobS (Back2_04940).

Reaction sequence 2
Step 1: L-Glutamyl-tRNA(Glu) => (S)-4-Amino-5-oxopentanoate. L-Glutamyl-tRNA(Glu) + NADPH + H+ <=> (S)-4-Amino-5-oxopentanoate + tRNA(Glu) + NADP+ (R04109, EC 1.2.1.70). Catalysed by glutamyl-tRNA reductase: hemA (Back2_21160).
Step 2: (S)-4-Amino-5-oxopentanoate => 5-Aminolevulinate. 5-Aminolevulinate <=> (S)-4-Amino-5-oxopentanoate (R02272, EC 5.4.3.8). Catalysed by glutamate-1-semialdehyde 2,1-aminomutase: hemL (Back2_21200).
Step 3: 5-Aminolevulinate => Porphobilinogen. 2 5-Aminolevulinate <=> Porphobilinogen + 2 H2O (R00036, EC 4.2.1.24). Catalysed by porphobilinogen synthase: Back2_21190.
Step 4: Porphobilinogen => Hydroxymethylbilane. 4 Porphobilinogen + H2O <=> Hydroxymethylbilane + 4 Ammonia (R00084, EC 2.5.1.61). Catalysed by hydroxymethylbilane synthase: hemC (Back2_21170).
Step 5: Hydroxymethylbilane => Uroporphyrinogen III. Hydroxymethylbilane <=> Uroporphyrinogen III + H2O (R03165, EC 4.2.1.75). Catalysed by uroporphyrinogen-III synthase: hemD (Back2_14480); uroporphyrinogen III methyltransferase / synthase: Back2_21180.
Step 6: Uroporphyrinogen III => Coproporphyrinogen III. Uroporphyrinogen III <=> Coproporphyrinogen III + 4 CO2 (R03197, EC 4.1.1.37). Catalysed by uroporphyrinogen decarboxylase: hemE (Back2_22280).
Step 7: Coproporphyrinogen III => Coproporphyrin III. Coproporphyrinogen III + 3 Oxygen <=> Coproporphyrin III + 3 Hydrogen peroxide (R04178, EC 1.3.3.15). Catalysed by protoporphyrinogen/coproporphyrinogen III oxidase: hemY (Back2_22290).
Step 8: Coproporphyrin III => Fe-coproporphyrin III. Fe-coproporphyrin III + 2 H+ <=> Coproporphyrin III + Fe2+ (R11329, EC 4.99.1.9). Catalysed by protoporphyrin/coproporphyrin ferrochelatase: hemH (Back2_02480).
Step 9: Fe-coproporphyrin III => Heme. Fe-coproporphyrin III + 2 Hydrogen peroxide <=> Heme + 2 CO2 + 4 H2O (R11522, EC 1.3.98.5). Catalysed by hydrogen peroxide-dependent heme synthase: Back2_22300.

Reaction sequence 3
Step 1: L-Glutamyl-tRNA(Glu) => (S)-4-Amino-5-oxopentanoate. Reaction R04109 (hemA), as in step 1 of reaction sequence 2.
Step 2: (S)-4-Amino-5-oxopentanoate => 5-Aminolevulinate. Reaction R02272 (hemL), as in step 2 of reaction sequence 2.
Step 3: 5-Aminolevulinate => Porphobilinogen. Reaction R00036 (Back2_21190), as in step 3 of reaction sequence 2.
Step 4: Porphobilinogen => Hydroxymethylbilane. Reaction R00084 (hemC), as in step 4 of reaction sequence 2.
Step 5: Hydroxymethylbilane => Uroporphyrinogen III. Reaction R03165 (hemD, Back2_21180), as in step 5 of reaction sequence 2.
Step 6: Uroporphyrinogen III => Precorrin 2. 2 S-Adenosyl-L-methionine + Uroporphyrinogen III <=> 2 S-Adenosyl-L-homocysteine + Precorrin 2 (R03194, EC 2.1.1.107). Catalysed by uroporphyrin-III C-methyltransferase / precorrin-2 dehydrogenase / sirohydrochlorin ferrochelatase: Back2_02040; uroporphyrinogen III methyltransferase / synthase: Back2_21180.
Step 7: Precorrin 2 => Sirohydrochlorin. Precorrin 2 + NAD+ <=> Sirohydrochlorin + NADH + H+ (R03947, EC 1.3.1.76). Catalysed by uroporphyrin-III C-methyltransferase / precorrin-2 dehydrogenase / sirohydrochlorin ferrochelatase: Back2_02040.
Step 8: Sirohydrochlorin => Siroheme. Siroheme + 2 H+ <=> Fe2+ + Sirohydrochlorin (R02864, EC 4.99.1.4). Catalysed by uroporphyrin-III C-methyltransferase / precorrin-2 dehydrogenase / sirohydrochlorin ferrochelatase: Back2_02040.

Reaction sequence 4
Step 1: Uroporphyrinogen III => Precorrin 2. Reaction R03194 (Back2_02040, Back2_21180), as in step 6 of reaction sequence 3.
Step 2: Precorrin 2 => Precorrin 3A. S-Adenosyl-L-methionine + Precorrin 2 <=> S-Adenosyl-L-homocysteine + Precorrin 3A + H+ (R03948, EC 2.1.1.130). Catalysed by precorrin-2 C20-methyltransferase / precorrin-3B C17-methyltransferase: cobI (Back2_05010).
Step 3: Precorrin 3A => Precorrin 3B. Precorrin 3A + Oxygen + NADH + H+ <=> Precorrin 3B + NAD+ + H2O (R05217, EC 1.14.13.83). Catalysed by precorrin-3B synthase: Back2_05030.
Step 4: Precorrin 3B => Precorrin 4. S-Adenosyl-L-methionine + Precorrin 3B <=> S-Adenosyl-L-homocysteine + Precorrin 4 (R05180, EC 2.1.1.131). Catalysed by precorrin-2 C20-methyltransferase / precorrin-3B C17-methyltransferase: cobI.
Step 5: Precorrin 4 => Precorrin 5. S-Adenosyl-L-methionine + Precorrin 4 <=> S-Adenosyl-L-homocysteine + Precorrin 5 (R05181, EC 2.1.1.133). Catalysed by precorrin-4/cobalt-precorrin-4 C11-methyltransferase: cobM (Back2_05000).
Step 6: Precorrin 5 => Precorrin 6X. Precorrin 6X + Acetate + S-Adenosyl-L-homocysteine <=> Precorrin 5 + S-Adenosyl-L-methionine + H2O (R05219, EC 2.1.1.152). Catalysed by precorrin-6A synthase: Back2_04860.
Step 7: Precorrin 6X => Precorrin 6Y. Precorrin 6Y + NADP+ <=> Precorrin 6X + NADPH + H+ (R05150, EC 1.3.1.54). Catalysed by precorrin-6A/cobalt-precorrin-6A reductase: Back2_04880.
Step 8: Precorrin 6Y => Precorrin 8X. 2 S-Adenosyl-L-methionine + Precorrin 6Y <=> 2 S-Adenosyl-L-homocysteine + Precorrin 8X + CO2 (R05149, EC 2.1.1.132). Catalysed by precorrin-6B C5,15-methyltransferase / cobalt-precorrin-6B C5,C15-methyltransferase: cobL (Back2_04980).
Step 9: Precorrin 8X <=> Hydrogenobyrinate (R05177, EC 5.4.99.61). Catalysed by precorrin-8X/cobalt-precorrin-8 methylmutase: cobH (Back2_05020).
Step 10: Hydrogenobyrinate => Hydrogenobyrinate a,c diamide. Hydrogenobyrinate + 2 L-Glutamine + 2 ATP + 2 H2O <=> Hydrogenobyrinate a,c diamide + 2 Orthophosphate + 2 L-Glutamate + 2 ADP (R05224, EC 6.3.5.9). Catalysed by cobyrinic acid a,c-diamide synthase: Back2_04950.
Step 11: Hydrogenobyrinate a,c diamide => Cob(II)yrinate a,c diamide. Hydrogenobyrinate a,c diamide + Cobalt ion + ATP + H2O <=> Cob(II)yrinate a,c diamide + Orthophosphate + ADP + H+ (R05227, EC 6.6.1.2). Catalysed by cobaltochelatase CobN: cobN (Back2_04850).

Reaction sequence 5 (genes listed for only part of it)
Step 1: L-Glutamate => L-Glutamyl-tRNA(Glu). tRNA(Glu) + L-Glutamate + ATP <=> L-Glutamyl-tRNA(Glu) + Diphosphate + AMP (R05578, EC 6.1.1.17). Catalysed by glutamyl-tRNA synthetase: gltX (Back2_24510).
Step 2: L-Glutamyl-tRNA(Glu) => (S)-4-Amino-5-oxopentanoate. Reaction R04109 (hemA), as in step 1 of reaction sequence 2.
Step 3: (S)-4-Amino-5-oxopentanoate => 5-Aminolevulinate. Reaction R02272 (hemL), as in step 2 of reaction sequence 2.
Step 4: 5-Aminolevulinate => Porphobilinogen. Reaction R00036 (Back2_21190), as in step 3 of reaction sequence 2.
Step 5: Porphobilinogen => Hydroxymethylbilane. Reaction R00084 (hemC), as in step 4 of reaction sequence 2.
Step 6: Hydroxymethylbilane => Uroporphyrinogen III. Reaction R03165 (hemD, Back2_21180), as in step 5 of reaction sequence 2.
Step 7: Uroporphyrinogen III => Coproporphyrinogen III. Reaction R03197 (hemE), as in step 6 of reaction sequence 2.
Step 8: Coproporphyrinogen III => Protoporphyrinogen IX. Reaction R03220 or R06895.
Step 9: Protoporphyrinogen IX => Protoporphyrin. Protoporphyrinogen IX + 3 Oxygen <=> Protoporphyrin + 3 Hydrogen peroxide (R03222, EC 1.3.3.4). Catalysed by protoporphyrinogen/coproporphyrinogen III oxidase: hemY.
Step 10: Protoporphyrin => Heme. Protoporphyrin + Fe2+ <=> Heme + 2 H+ (R00310, EC 4.98.1.1). Catalysed by protoporphyrin/coproporphyrin ferrochelatase: hemH.

Further reactions
  Cobalt-sirohydrochlorin => Cobalt-factor III. Cobalt-sirohydrochlorin + S-Adenosyl-L-methionine <=> Cobalt-factor III + S-Adenosyl-L-homocysteine (R05808, EC 2.1.1.151). Catalysed by precorrin-2 C20-methyltransferase / precorrin-3B C17-methyltransferase: cobI.
  Cobalt-precorrin 4 => Cobalt-precorrin 5A. Cobalt-precorrin 4 + S-Adenosyl-L-methionine <=> Cobalt-precorrin 5A + S-Adenosyl-L-homocysteine (R05810, EC 2.1.1.271). Catalysed by precorrin-4/cobalt-precorrin-4 C11-methyltransferase: cobM.
  Cobalt-precorrin 6 => Cobalt-dihydro-precorrin 6. Cobalt-precorrin 6 + NADH + H+ <=> Cobalt-dihydro-precorrin 6 + NAD+ (R05812, EC 1.3.1.106). Catalysed by precorrin-6A/cobalt-precorrin-6A reductase: Back2_04880.
  Cobalt-dihydro-precorrin 6 => Cobalt-precorrin 7. Cobalt-dihydro-precorrin 6 + S-Adenosyl-L-methionine <=> Cobalt-precorrin 7 + S-Adenosyl-L-homocysteine + CO2 (R07774, EC 2.1.1.196). Catalysed by precorrin-6B C5,15-methyltransferase / cobalt-precorrin-6B C5,C15-methyltransferase: cobL.
  Cobalt-precorrin 7 => Cobalt-precorrin 8. Cobalt-precorrin 7 + S-Adenosyl-L-methionine <=> Cobalt-precorrin 8 + S-Adenosyl-L-homocysteine (R07775, EC 2.1.1.289). Catalysed by precorrin-6B C5,15-methyltransferase / cobalt-precorrin-6B C5,C15-methyltransferase: cobL.
  Cobalt-precorrin 8 <=> Cobyrinate (R05814, EC 5.4.99.60). Catalysed by precorrin-8X/cobalt-precorrin-8 methylmutase: cobH.
  Cobyrinate => Cob(II)yrinate a,c diamide. Cobyrinate + 2 L-Glutamine + 2 ATP + 2 H2O <=> Cob(II)yrinate a,c diamide + 2 L-Glutamate + 2 ADP + 2 Orthophosphate (R05815, EC 6.3.5.11). Catalysed by cobyrinic acid a,c-diamide synthase: Back2_04950.
  Cob(I)yrinate a,c diamide => Adenosyl cobyrinate a,c diamide. Cob(I)yrinate a,c diamide + ATP <=> Adenosyl cobyrinate a,c diamide + Triphosphate (R05220, EC 2.5.1.17). Catalysed by cob(I)alamin adenosyltransferase: Back2_04510; cob(I)alamin adenosyltransferase: cobO.
  Uroporphyrinogen I => Coproporphyrinogen I. Uroporphyrinogen I <=> Coproporphyrinogen I + 4 CO2 (R04972, EC 4.1.1.37). Catalysed by uroporphyrinogen decarboxylase: hemE.
  Protoporphyrin => Magnesium protoporphyrin. ATP + Protoporphyrin + Magnesium cation + H2O <=> ADP + Orthophosphate + Magnesium protoporphyrin + 2 H+ (R03877, EC 6.6.1.1). Catalysed by magnesium chelatase subunit D: chlD (Back2_04970).
  Heme => Heme O. Heme + H2O + trans,trans-Farnesyl diphosphate <=> Heme O + Diphosphate (R07411, EC 2.5.1.141). Catalysed by heme o synthase: ctaB (Back2_01630).
  Heme O => Heme A. Heme O + H2O + 2 Acceptor <=> Heme A + 2 Reduced acceptor (R07412, EC 1.17.99.9). Catalysed by heme a synthase: Back2_01660.
  Cob(I)alamin => Cobamide coenzyme. ATP + Cob(I)alamin <=> Triphosphate + Cobamide coenzyme (R01492, EC 2.5.1.17). Catalysed by cob(I)alamin adenosyltransferase: Back2_04510; cob(I)alamin adenosyltransferase: cobO.
  Cobinamide => Adenosyl cobinamide. ATP + Cobinamide <=> Triphosphate + Adenosyl cobinamide (R07268, EC 2.5.1.17). Catalysed by cob(I)alamin adenosyltransferase: Back2_04510; cob(I)alamin adenosyltransferase: cobO.

The pathway described above: Porphyrin metabolism - Nocardioides baekrokdamisoli
KEGG pathway nbe00860
Class: Metabolism > Metabolism of cofactors and vitamins

Modules complete in this genome
  Cobalamin biosynthesis, cobyrinate a,c-diamide => cobalamin (M00122)
  Siroheme biosynthesis, glutamyl-tRNA => siroheme (M00846)
  Heme biosynthesis, bacteria, glutamyl-tRNA => coproporphyrin III => heme (M00926)
